Organism: Oryza rufipogon
Source: PlantRegMap
Method: promoter scan with the factor's binding motif, no further support

Genes with the motif in their promoter (719):
EPlORUG00000000317, EPlORUG00000000335, EPlORUG00000000455, EPlORUG00000000463, EPlORUG00000000556, EPlORUG00000000583, EPlORUG00000000652, EPlORUG00000000788, EPlORUG00000000942, EPlORUG00000000977, EPlORUG00000002489, EPlORUG00000002555, EPlORUG00000002560, EPlORUG00000003061, EPlORUG00000003110, EPlORUG00000003140, ORUFI01G00340, ORUFI01G01070, ORUFI01G02580, ORUFI01G03950, ORUFI01G04860, ORUFI01G05230, ORUFI01G05830, ORUFI01G06170, ORUFI01G06230,
ORUFI01G06340, ORUFI01G06420, ORUFI01G06760, ORUFI01G06790, ORUFI01G06860, ORUFI01G07110, ORUFI01G07130, ORUFI01G07520, ORUFI01G07690, ORUFI01G07880, ORUFI01G07920, ORUFI01G08970, ORUFI01G09130, ORUFI01G09230, ORUFI01G09380, ORUFI01G10960, ORUFI01G11320, ORUFI01G12010, ORUFI01G12440, ORUFI01G12970, ORUFI01G13180, ORUFI01G13540, ORUFI01G14860, ORUFI01G15390, ORUFI01G15490,
ORUFI01G16560, ORUFI01G16590, ORUFI01G16960, ORUFI01G17450, ORUFI01G17610, ORUFI01G17620, ORUFI01G17660, ORUFI01G17820, ORUFI01G17850, ORUFI01G18050, ORUFI01G18240, ORUFI01G18590, ORUFI01G18600, ORUFI01G19340, ORUFI01G19370, ORUFI01G19390, ORUFI01G21820, ORUFI01G22160, ORUFI01G22300, ORUFI01G22310, ORUFI01G22480, ORUFI01G22940, ORUFI01G23110, ORUFI01G23360, ORUFI01G23640,
ORUFI01G24390, ORUFI01G24690, ORUFI01G25440, ORUFI01G25660, ORUFI01G25670, ORUFI01G25980, ORUFI01G26220, ORUFI01G27390, ORUFI01G28290, ORUFI01G28520, ORUFI01G29580, ORUFI01G29930, ORUFI01G30500, ORUFI01G31170, ORUFI01G32040, ORUFI01G32230, ORUFI01G33940, ORUFI01G34140, ORUFI01G34150, ORUFI01G34160, ORUFI01G34370, ORUFI01G34380, ORUFI01G34480, ORUFI01G35460, ORUFI01G35470,
ORUFI01G36130, ORUFI01G37970, ORUFI01G38430, ORUFI01G38440, ORUFI01G38610, ORUFI01G40050, ORUFI01G40290, ORUFI01G40370, ORUFI01G40540, ORUFI01G40840, ORUFI01G40990, ORUFI01G42730, ORUFI01G42880, ORUFI01G43130, ORUFI01G43750, ORUFI01G45310, ORUFI01G45680, ORUFI01G45760, ORUFI01G46400, ORUFI01G46460, ORUFI01G46710, ORUFI01G47410, ORUFI01G47420, ORUFI01G47550, ORUFI01G47740,
ORUFI01G48200, ORUFI01G49420, ORUFI02G00120, ORUFI02G00220, ORUFI02G00430, ORUFI02G00820, ORUFI02G01490, ORUFI02G01580, ORUFI02G01600, ORUFI02G05000, ORUFI02G05380, ORUFI02G05700, ORUFI02G05910, ORUFI02G06640, ORUFI02G07280, ORUFI02G07560, ORUFI02G07590, ORUFI02G07770, ORUFI02G07870, ORUFI02G07880, ORUFI02G07920, ORUFI02G08990, ORUFI02G09270, ORUFI02G10220, ORUFI02G10660,
ORUFI02G10670, ORUFI02G11970, ORUFI02G12710, ORUFI02G13700, ORUFI02G13710, ORUFI02G15090, ORUFI02G15420, ORUFI02G16630, ORUFI02G18780, ORUFI02G18870, ORUFI02G19130, ORUFI02G19650, ORUFI02G20780, ORUFI02G20930, ORUFI02G20980, ORUFI02G21380, ORUFI02G21460, ORUFI02G21540, ORUFI02G21590, ORUFI02G23420, ORUFI02G23550, ORUFI02G24140, ORUFI02G24810, ORUFI02G25170, ORUFI02G26840,
ORUFI02G27510, ORUFI02G27540, ORUFI02G27560, ORUFI02G28770, ORUFI02G29220, ORUFI02G29360, ORUFI02G29520, ORUFI02G30640, ORUFI02G31020, ORUFI02G33140, ORUFI02G33160, ORUFI02G33780, ORUFI02G33970, ORUFI02G35390, ORUFI02G35410, ORUFI02G35900, ORUFI02G35910, ORUFI02G36130, ORUFI02G36400, ORUFI02G36820, ORUFI02G36970, ORUFI02G37500, ORUFI02G37650, ORUFI02G37720, ORUFI02G38610,
ORUFI02G38850, ORUFI02G39440, ORUFI02G39450, ORUFI03G01020, ORUFI03G01480, ORUFI03G01990, ORUFI03G02590, ORUFI03G02950, ORUFI03G03900, ORUFI03G04170, ORUFI03G04330, ORUFI03G04680, ORUFI03G04860, ORUFI03G05390, ORUFI03G05760, ORUFI03G06170, ORUFI03G06280, ORUFI03G06290, ORUFI03G06440, ORUFI03G07000, ORUFI03G07120, ORUFI03G07470, ORUFI03G08300, ORUFI03G08700, ORUFI03G08910,
ORUFI03G09470, ORUFI03G10730, ORUFI03G11110, ORUFI03G11230, ORUFI03G11430, ORUFI03G11560, ORUFI03G11850, ORUFI03G12310, ORUFI03G13110, ORUFI03G13990, ORUFI03G14140, ORUFI03G14190, ORUFI03G15810, ORUFI03G16190, ORUFI03G16350, ORUFI03G16620, ORUFI03G16710, ORUFI03G17520, ORUFI03G17820, ORUFI03G18100, ORUFI03G18690, ORUFI03G18770, ORUFI03G19840, ORUFI03G20170, ORUFI03G20420,
ORUFI03G20920, ORUFI03G21480, ORUFI03G22310, ORUFI03G23160, ORUFI03G23590, ORUFI03G23720, ORUFI03G25740, ORUFI03G25770, ORUFI03G25970, ORUFI03G26660, ORUFI03G27170, ORUFI03G28650, ORUFI03G29250, ORUFI03G29310, ORUFI03G29330, ORUFI03G29930, ORUFI03G30690, ORUFI03G32240, ORUFI03G32430, ORUFI03G32890, ORUFI03G32960, ORUFI03G33350, ORUFI03G34630, ORUFI03G34730, ORUFI03G35750,
ORUFI03G35850, ORUFI03G36190, ORUFI03G36760, ORUFI03G36890, ORUFI03G36900, ORUFI03G37220, ORUFI03G37730, ORUFI03G38370, ORUFI03G38910, ORUFI03G38940, ORUFI03G38980, ORUFI03G38990, ORUFI03G39820, ORUFI03G39910, ORUFI03G40950, ORUFI03G41050, ORUFI03G43380, ORUFI04G01100, ORUFI04G01200, ORUFI04G03930, ORUFI04G04150, ORUFI04G04160, ORUFI04G05640, ORUFI04G06340, ORUFI04G08060,
ORUFI04G08120, ORUFI04G08320, ORUFI04G09400, ORUFI04G10310, ORUFI04G11640, ORUFI04G11730, ORUFI04G11900, ORUFI04G12630, ORUFI04G12640, ORUFI04G12960, ORUFI04G13170, ORUFI04G14210, ORUFI04G14950, ORUFI04G15640, ORUFI04G16130, ORUFI04G16440, ORUFI04G18710, ORUFI04G18730, ORUFI04G20250, ORUFI04G20970, ORUFI04G21280, ORUFI04G21290, ORUFI04G22170, ORUFI04G22180, ORUFI04G23600,
ORUFI04G24420, ORUFI04G24500, ORUFI04G25890, ORUFI04G26120, ORUFI04G26290, ORUFI04G26350, ORUFI04G26560, ORUFI04G27000, ORUFI04G28670, ORUFI04G28740, ORUFI04G29600, ORUFI04G30410, ORUFI04G30480, ORUFI04G30830, ORUFI04G30940, ORUFI04G31280, ORUFI04G31290, ORUFI04G32260, ORUFI04G32380, ORUFI05G00680, ORUFI05G01680, ORUFI05G01710, ORUFI05G01800, ORUFI05G01910, ORUFI05G02570,
ORUFI05G03090, ORUFI05G03100, ORUFI05G03310, ORUFI05G04760, ORUFI05G05300, ORUFI05G06190, ORUFI05G06410, ORUFI05G06700, ORUFI05G08060, ORUFI05G08120, ORUFI05G10170, ORUFI05G10420, ORUFI05G11580, ORUFI05G11600, ORUFI05G11610, ORUFI05G11810, ORUFI05G12260, ORUFI05G13810, ORUFI05G14190, ORUFI05G14480, ORUFI05G15290, ORUFI05G15670, ORUFI05G15790, ORUFI05G16630, ORUFI05G16720,
ORUFI05G16730, ORUFI05G18290, ORUFI05G18310, ORUFI05G18600, ORUFI05G19810, ORUFI05G20070, ORUFI05G20430, ORUFI05G20610, ORUFI05G20630, ORUFI05G20640, ORUFI05G20740, ORUFI05G21190, ORUFI05G21350, ORUFI05G21790, ORUFI05G21950, ORUFI05G22160, ORUFI05G22420, ORUFI05G22640, ORUFI05G23030, ORUFI05G24660, ORUFI05G24670, ORUFI05G25690, ORUFI05G25860, ORUFI05G26390, ORUFI05G26890,
ORUFI05G26920, ORUFI05G27490, ORUFI05G27540, ORUFI05G27620, ORUFI05G27930, ORUFI05G28050, ORUFI05G28070, ORUFI05G28180, ORUFI05G28190, ORUFI05G28270, ORUFI05G28710, ORUFI05G30200, ORUFI06G00960, ORUFI06G01080, ORUFI06G01390, ORUFI06G01550, ORUFI06G03970, ORUFI06G04390, ORUFI06G04400, ORUFI06G04780, ORUFI06G04790, ORUFI06G05520, ORUFI06G05950, ORUFI06G06110, ORUFI06G06960,
ORUFI06G10040, ORUFI06G10350, ORUFI06G10410, ORUFI06G11830, ORUFI06G12550, ORUFI06G13520, ORUFI06G13830, ORUFI06G13870, ORUFI06G14570, ORUFI06G14710, ORUFI06G14950, ORUFI06G15270, ORUFI06G15380, ORUFI06G15670, ORUFI06G16510, ORUFI06G17700, ORUFI06G17860, ORUFI06G18710, ORUFI06G19090, ORUFI06G19100, ORUFI06G19120, ORUFI06G19310, ORUFI06G19400, ORUFI06G21360, ORUFI06G22280,
ORUFI06G23290, ORUFI06G24770, ORUFI06G25510, ORUFI06G26380, ORUFI06G26930, ORUFI06G26960, ORUFI06G27610, ORUFI06G27940, ORUFI06G28000, ORUFI06G28270, ORUFI06G30250, ORUFI07G00220, ORUFI07G01460, ORUFI07G01600, ORUFI07G01680, ORUFI07G02350, ORUFI07G02750, ORUFI07G03300, ORUFI07G03360, ORUFI07G03620, ORUFI07G04020, ORUFI07G04030, ORUFI07G04220, ORUFI07G06540, ORUFI07G06550,
ORUFI07G06740, ORUFI07G07960, ORUFI07G08150, ORUFI07G08480, ORUFI07G08930, ORUFI07G09150, ORUFI07G09240, ORUFI07G09380, ORUFI07G09810, ORUFI07G10670, ORUFI07G10960, ORUFI07G11870, ORUFI07G13470, ORUFI07G14010, ORUFI07G14360, ORUFI07G14720, ORUFI07G14800, ORUFI07G14870, ORUFI07G14980, ORUFI07G15090, ORUFI07G16330, ORUFI07G16670, ORUFI07G17980, ORUFI07G18670, ORUFI07G20510,
ORUFI07G20830, ORUFI07G21190, ORUFI07G21370, ORUFI07G21650, ORUFI07G21780, ORUFI07G21880, ORUFI07G22980, ORUFI07G23410, ORUFI07G23730, ORUFI07G24660, ORUFI07G25140, ORUFI07G25710, ORUFI07G25980, ORUFI07G27890, ORUFI08G01050, ORUFI08G01620, ORUFI08G02000, ORUFI08G02010, ORUFI08G02090, ORUFI08G03120, ORUFI08G03620, ORUFI08G04660, ORUFI08G05680, ORUFI08G06170, ORUFI08G06180,
ORUFI08G07000, ORUFI08G07520, ORUFI08G08970, ORUFI08G09510, ORUFI08G09910, ORUFI08G09980, ORUFI08G11340, ORUFI08G11350, ORUFI08G11970, ORUFI08G12050, ORUFI08G12340, ORUFI08G12440, ORUFI08G14710, ORUFI08G15200, ORUFI08G16510, ORUFI08G18770, ORUFI08G19510, ORUFI08G19770, ORUFI08G19850, ORUFI08G20280, ORUFI08G20310, ORUFI08G20630, ORUFI08G20750, ORUFI08G20820, ORUFI08G21650,
ORUFI08G22200, ORUFI08G22250, ORUFI08G23610, ORUFI08G24440, ORUFI08G24580, ORUFI08G24660, ORUFI08G25160, ORUFI08G25180, ORUFI08G25520, ORUFI08G26170, ORUFI09G00790, ORUFI09G01350, ORUFI09G01850, ORUFI09G05200, ORUFI09G06330, ORUFI09G07900, ORUFI09G07950, ORUFI09G07960, ORUFI09G08420, ORUFI09G08850, ORUFI09G09420, ORUFI09G09930, ORUFI09G10810, ORUFI09G12080, ORUFI09G12450,
ORUFI09G12860, ORUFI09G12920, ORUFI09G13120, ORUFI09G13520, ORUFI09G14270, ORUFI09G14910, ORUFI09G16090, ORUFI09G16200, ORUFI09G16380, ORUFI09G17140, ORUFI09G17640, ORUFI09G17870, ORUFI09G18040, ORUFI09G18080, ORUFI09G18580, ORUFI09G18730, ORUFI09G18750, ORUFI09G18780, ORUFI09G19330, ORUFI09G19410, ORUFI09G20360, ORUFI09G20770, ORUFI09G21050, ORUFI09G21090, ORUFI09G22050,
ORUFI09G22060, ORUFI10G00160, ORUFI10G00840, ORUFI10G01960, ORUFI10G02670, ORUFI10G03140, ORUFI10G03280, ORUFI10G03780, ORUFI10G04840, ORUFI10G05360, ORUFI10G05460, ORUFI10G05690, ORUFI10G05840, ORUFI10G07830, ORUFI10G09480, ORUFI10G10540, ORUFI10G11910, ORUFI10G12250, ORUFI10G12260, ORUFI10G12740, ORUFI10G13930, ORUFI10G14670, ORUFI10G15100, ORUFI10G15360, ORUFI10G15410,
ORUFI10G16220, ORUFI10G16620, ORUFI10G19260, ORUFI10G19310, ORUFI10G19690, ORUFI10G19770, ORUFI10G20000, ORUFI11G01240, ORUFI11G01430, ORUFI11G02590, ORUFI11G02850, ORUFI11G03120, ORUFI11G03430, ORUFI11G03750, ORUFI11G04180, ORUFI11G06800, ORUFI11G07170, ORUFI11G08450, ORUFI11G08890, ORUFI11G11060, ORUFI11G11420, ORUFI11G13080, ORUFI11G14150, ORUFI11G14170, ORUFI11G14280,
ORUFI11G14630, ORUFI11G14760, ORUFI11G15450, ORUFI11G16090, ORUFI11G16410, ORUFI11G16420, ORUFI11G17040, ORUFI11G17620, ORUFI11G18400, ORUFI11G21640, ORUFI11G22880, ORUFI11G23360, ORUFI11G23990, ORUFI11G24380, ORUFI12G01500, ORUFI12G01680, ORUFI12G02260, ORUFI12G02380, ORUFI12G03130, ORUFI12G03140, ORUFI12G04310, ORUFI12G04420, ORUFI12G04490, ORUFI12G04530, ORUFI12G04690,
ORUFI12G05620, ORUFI12G05870, ORUFI12G06910, ORUFI12G06950, ORUFI12G07560, ORUFI12G07580, ORUFI12G07830, ORUFI12G07970, ORUFI12G09950, ORUFI12G10350, ORUFI12G10560, ORUFI12G10760, ORUFI12G11210, ORUFI12G11470, ORUFI12G12550, ORUFI12G12950, ORUFI12G12990, ORUFI12G13590, ORUFI12G13650, ORUFI12G13990, ORUFI12G14380, ORUFI12G14680, ORUFI12G15020, ORUFI12G15150, ORUFI12G16490,
ORUFI12G17640, ORUFI12G17670, ORUFI12G17680, ORUFI12G18010, ORUFI12G18460, ORUFI12G18470, ORUFI12G18860, ORUFI12G18990, ORUFI12G19980, ORUFI12G20270, ORUFI12G20570, ORUFI12G20690, ORUFI12G20970, ORUFI12G21150, ORUFI12G21430, ORUFI12G21440, ORUFI12G21720, ORUFI12G22130, ORUFI12G22290

Regulon: ORUFI09G14830 targets
